Organism: Candidatus Weimeria bifida. Proteins placed by automatic annotation (unreviewed entries).

Sub-pathway: (S)-dihydroorotate from bicarbonate
Step 1 of 3: carbamoyl-phosphate synthase (glutamine-hydrolyzing) (EC 6.3.5.5); glutaminase (EC 3.5.1.2). Genes: carA (FRC54_00750, A0A6N7IXM7)
  hydrogencarbonate + L-glutamine + 2 ATP + H2O = carbamoyl phosphate + L-glutamate + 2 ADP + phosphate + 2 H(+) [RHEA:18633]
  L-glutamine + H2O = L-glutamate + NH4(+) [RHEA:15889]
Step 1 of 3: carbamoyl-phosphate synthase (glutamine-hydrolyzing) (EC 6.3.5.5); carbamoyl-phosphate synthase (ammonia) (EC 6.3.4.16). Genes: carB (FRC54_00745, A0A6N7IW86)
  hydrogencarbonate + L-glutamine + 2 ATP + H2O = carbamoyl phosphate + L-glutamate + 2 ADP + phosphate + 2 H(+) [RHEA:18633]
  hydrogencarbonate + NH4(+) + 2 ATP = carbamoyl phosphate + 2 ADP + phosphate + 2 H(+) [RHEA:18029]
Step 2 of 3: aspartate carbamoyltransferase (EC 2.1.3.2). Genes: pyrB (FRC54_11040, A0A6N7J2U4)
  carbamoyl phosphate + L-aspartate = N-carbamoyl-L-aspartate + phosphate + H(+) [RHEA:20013]
Step 3 of 3: dihydroorotase (EC 3.5.2.3). Genes: pyrC (FRC54_08030, A0A6N7IZW9)
  (S)-dihydroorotate + H2O = N-carbamoyl-L-aspartate + H(+) [RHEA:24296]

Sub-pathway: orotate from (S)-dihydroorotate (NAD(+) route)
Step 1 of 1: dihydroorotate dehydrogenase (NAD(+)) (EC 1.3.1.14). Genes: pyrD (FRC54_08015, A0A6N7J1L6)
  (S)-dihydroorotate + NAD(+) = orotate + NADH + H(+) [RHEA:13513]
  (S)-dihydroorotate + A = orotate + AH2 [RHEA:18073]

Sub-pathway: UMP from orotate
Step 1 of 2: orotate phosphoribosyltransferase (EC 2.4.2.10). Genes: pyrE (FRC54_08010, A0A6N7J2M8)
  orotidine 5'-phosphate + diphosphate = orotate + 5-phospho-alpha-D-ribose 1-diphosphate [RHEA:10380]
Step 2 of 2: orotidine-5'-phosphate decarboxylase (EC 4.1.1.23). Genes: pyrF (FRC54_08025, A0A6N7J193)
  orotidine 5'-phosphate + H(+) = UMP + CO2 [RHEA:11596]

Not placed at a step:
Other members. Genes: pyrK (FRC54_08020, A0A6N7J010)

Pathway: UMP biosynthesis via de novo pathway (pyrimidine metabolism) in Candidatus Weimeria bifida.
